# Galactose metabolism - Pseudomonas mediterranea
KEGG pathway pmed00052
Organism: Pseudomonas mediterranea (Prokaryotes > Bacteria > other Gammaproteobacteria > Pseudomonas)
Derived from the reference map by orthology, which does not show that the pathway is active here.
Class: Metabolism > Carbohydrate metabolism

## Galactonate degradation, De Ley-Doudoroff pathway, galactonate => glycerate-3P (module M00552, complete in this genome)
Step 1: D-Galactonate => 2-Dehydro-3-deoxy-D-galactonate. D-Galactonate <=> 2-Dehydro-3-deoxy-D-galactonate + H2O (R03033, EC 4.2.1.6). Catalysed by galactonate dehydratase: dgoD (E3Z27_19575).
Step 2: 2-Dehydro-3-deoxy-D-galactonate => 2-Dehydro-3-deoxy-6-phospho-D-galactonate. ATP + 2-Dehydro-3-deoxy-D-galactonate <=> ADP + 2-Dehydro-3-deoxy-6-phospho-D-galactonate (R03387, EC 2.7.1.58). Catalysed by 2-dehydro-3-deoxygalactonokinase: E3Z27_19585.
Step 3: 2-Dehydro-3-deoxy-6-phospho-D-galactonate => D-Glyceraldehyde 3-phosphate. 2-Dehydro-3-deoxy-6-phospho-D-galactonate <=> Pyruvate + D-Glyceraldehyde 3-phosphate (R01064, EC 4.1.2.21). Catalysed by 2-dehydro-3-deoxyphosphogalactonate aldolase: E3Z27_19580.
Step 4: D-Glyceraldehyde 3-phosphate => 3-Phospho-D-glyceroyl phosphate. D-Glyceraldehyde 3-phosphate + Orthophosphate + NAD+ <=> 3-Phospho-D-glyceroyl phosphate + NADH + H+ (R01061, EC 1.2.1.12). Catalysed by glyceraldehyde 3-phosphate dehydrogenase (phosphorylating): gap (E3Z27_06390), E3Z27_09365.
Step 5: 3-Phospho-D-glyceroyl phosphate => 3-Phospho-D-glycerate. ATP + 3-Phospho-D-glycerate <=> ADP + 3-Phospho-D-glyceroyl phosphate (R01512, EC 2.7.2.3). Catalysed by phosphoglycerate kinase: pgk (E3Z27_26325).

## Galactose degradation, Leloir pathway, galactose => alpha-D-glucose-1P (module M00632, partly present)
Step 1: D-Galactose <=> alpha-D-Galactose (R10619, EC 5.1.3.3). Catalysed by aldose 1-epimerase: E3Z27_10215, E3Z27_16760.
Step 2: alpha-D-Galactose => alpha-D-Galactose 1-phosphate. Reaction R01092. No gene is listed for this step.
Step 3: alpha-D-Galactose 1-phosphate + UDP-glucose <=> UDP-alpha-D-galactose + D-Glucose 1-phosphate. Reaction R00955. No gene is listed for this step.
Step 4: UDP-alpha-D-galactose <=> UDP-glucose. UDP-glucose <=> UDP-alpha-D-galactose (R00291, EC 5.1.3.2). Catalysed by UDP-glucose 4-epimerase: E3Z27_25175.

## Further reactions
D-Galactose => D-Galactono-1,4-lactone. D-Galactose + NAD+ <=> D-Galactono-1,4-lactone + NADH + H+ (R01094, EC 1.1.1.48). Catalysed by D-galactose 1-dehydrogenase: E3Z27_13985.
D-Galactose => D-Galactono-1,4-lactone. D-Galactose + NADP+ <=> D-Galactono-1,4-lactone + NADPH + H+ (R01097, EC 1.1.1.48). Catalysed by D-galactose 1-dehydrogenase: E3Z27_13985.
alpha-D-Glucose <=> alpha-D-Glucose 6-phosphate. ATP + alpha-D-Glucose <=> ADP + alpha-D-Glucose 6-phosphate (R01786, EC 2.7.1.2). Catalysed by glucokinase: E3Z27_06400.
Sucrose => D-Glucose + D-Fructose. Sucrose + H2O <=> D-Fructose + D-Glucose (R00801, EC 3.2.1.26). Catalysed by beta-fructofuranosidase: E3Z27_13705.
Raffinose => Melibiose. Raffinose + H2O <=> Melibiose + D-Fructose (R02410, EC 3.2.1.26). Catalysed by beta-fructofuranosidase: E3Z27_13705.
Stachyose => D-Gal alpha 1->6D-Gal alpha 1->6D-Glucose. Stachyose + H2O <=> D-Gal alpha 1->6D-Gal alpha 1->6D-Glucose + D-Fructose (R03635, EC 3.2.1.26). Catalysed by beta-fructofuranosidase: E3Z27_13705.
D-Glucose 1-phosphate <=> UDP-glucose. UTP + D-Glucose 1-phosphate <=> Diphosphate + UDP-glucose (R00289, EC 2.7.7.9). Catalysed by UTP--glucose-1-phosphate uridylyltransferase: galU (E3Z27_16980).
D-Glucose 1-phosphate <=> alpha-D-Glucose 6-phosphate (R00959, EC 5.4.2.2). Catalysed by phosphoglucomutase: E3Z27_13795; phosphomannomutase / phosphoglucomutase: E3Z27_27505.

## Modules complete in this genome
Galactonate degradation, De Ley-Doudoroff pathway, galactonate => glycerate-3P (M00552)
